Path2Models BMID000000140317: Reactions with no subsystem
Organism: Equus caballus
20 reactions and 32 genes.

- H(+) + UDP + ADP <-> UTP (3-) + AMP in the intracellular. Uridine triphosphate:AMP phosphotransferase (EC 2.7.4.10), encoded by AK3. KEGG R00157.
- CoA + ATP + 3-hydroxypropanoate <-> 3-hydroxypropanoyl-CoA(4-) + ADP + phosphate in the intracellular. R03157 (EC 3.1.2.4, 6.2.1.-), encoded by HIBCH. KEGG R03157.
- 3'-phosphoadenosine-5'-phosphosulfate + Chondroitin <-> Chondroitin 4-sulfate + adenosine 3',5'-bisphosphate in the intracellular. 3'-Phosphoadenylylsulfate:chondroitin 4'-sulfotransferase (EC 2.8.2.5), encoded by CHST12 or CHST11. KEGG R02180.
- phenol + 3'-phosphoadenosine-5'-phosphosulfate <-> aryl sulfate + adenosine 3',5'-bisphosphate in the intracellular. 3'-Phosphoadenylylsulfate:phenol sulfotransferase (EC 2.8.2.1), encoded by LOC100064221. KEGG R01242.
- H(+) + 3-methyl-2-oxobutanoate + Enzyme N6-(lipoyl)lysine <-> CO(2) + [Dihydrolipoyllysine-residue (2-methylpropanoyl)transferase] S-(2-methylpropanoyl)dihydrolipoyllysine in the intracellular. 3-methyl-2-oxobutanoate:[dihydrolipoyllysine-residue (2-methylpropanoyl)transferase] lipoyllysine 2-oxidoreductase (decarboxylating, acceptor-2-methylpropanoylating) (EC 1.2.4.4), encoded by BCKDHB or BCKDHA. KEGG R01701.
- H(+) + (S)-3-methyl-2-oxovalerate + Enzyme N6-(lipoyl)lysine <-> CO(2) + [Dihydrolipoyllysine-residue (2-methylpropanoyl)transferase] S-(2-methylbutanoyl)dihydrolipoyllysine in the intracellular. (S)-3-Methyl-2-oxopentanoate:[dihydrolipoyllysine-residue (2-methylpropanoyl)transferase] lipoyllysine 2-oxidoreductase (decarboxylating, acceptor-2-methylpropanoylating) (EC 1.2.4.4), encoded by BCKDHB or BCKDHA. KEGG R04225.
- H(+) + 4-methyl-2-oxopentanoate + Enzyme N6-(lipoyl)lysine <-> CO(2) + [Dihydrolipoyllysine-residue (2-methylpropanoyl)transferase] S-(3-methylbutanoyl)dihydrolipoyllysine in the intracellular. 4-methyl-2-oxopentanoate:[dihydrolipoyllysine-residue (2-methylpropanoyl)transferase] lipoyllysine 2-oxidoreductase (decarboxylating, acceptor-2-methylpropanoylating) (EC 1.2.4.4), encoded by BCKDHB or BCKDHA. KEGG R01702.
- CoA + pyruvate + NAD(+) <-> NADH(2-) + CO(2) + acetyl-CoA(4-) in the intracellular. pyruvate:NAD+ 2-oxidoreductase (CoA-acetylating) (EC 1.2.1.-, 1.2.1.51, 1.2.4.1, 1.8.1.4, 2.3.1.12), encoded by PDHB or DLD or PDHA1 or PDHX or DLAT. KEGG R00209.
- acetyl-CoA(4-) + Carboxybiotin-carboxyl-carrier protein <-> malonyl-CoA(5-) + Holo-[carboxylase] in the intracellular. Acetyl-CoA:carbon-dioxide ligase (ADP-forming) (EC 6.4.1.2), encoded by ACACB or ACACA. KEGG R04386.
- ATP + bicarbonate + Holo-[carboxylase] <-> Carboxybiotin-carboxyl-carrier protein + ADP + phosphate in the intracellular. biotin-carboxyl-carrier-protein:carbon-dioxide ligase (ADP-forming) (EC 6.3.4.14), encoded by ACACB or ACACA. KEGG R04385.
- CoA + 2-oxoglutarate + NAD(+) <-> NADH(2-) + CO(2) + succinyl-CoA(5-) in the intracellular. 2-Oxoglutarate dehydrogenase complex (EC 1.2.1.52, 1.2.4.2, 1.8.1.4, 2.3.1.61), encoded by DLD or OGDHL or DLST or OGDH. KEGG R08549.
- 2 H(+) + 2-oxoglutarate + Enzyme N6-(lipoyl)lysine <-> CO(2) + [Dihydrolipoyllysine-residue succinyltransferase] S-succinyldihydrolipoyllysine in the intracellular. 2-oxoglutarate:[dihydrolipoyllysine-residue succinyltransferase]-lipoyllysine 2-oxidoreductase (decarboxylating, acceptor-succinylating) (EC 1.2.4.2), encoded by DLD or OGDHL or DLST or OGDH. KEGG R01700.
- H(+) + NADH(2-) + methylglyoxal <-> lactaldehyde + NAD(+) in the intracellular. Lactaldehyde:NAD+ 1-oxidoreductase (EC 1.1.1.21), encoded by AKR1B1. KEGG R02531.
- H(+) + lactaldehyde + NADPH <-> propane-1,2-diol + NADP(+) in the intracellular. Propane-1,2-diol:NAD+ 1-oxidoreductase (EC 1.1.1.21), encoded by AKR1B1. KEGG R02577.
- H(+) + 2 Farnesyl diphosphate + NADPH <-> 2 diphosphate(3-) + squalene + NADP(+) in the intracellular. squalene synthase (EC 2.5.1.21), encoded by FDFT1. KEGG R06223.
- H2O + prop-2-ynal + NAD(+) <-> 2 H(+) + NADH(2-) + propynoate in the intracellular. 2-Propyn-1-al:NAD+ oxidoreductase (EC 1.2.1.3), encoded by ALDH1B1 or ALDH2 or ALDH9A1 or ALDH7A1 or ALDH3A2. KEGG R02940.
- isocitrate(3-) <-> citrate in the intracellular. citrate hydroxymutase (EC 4.2.1.3), encoded by ACO2 or ACO1. KEGG R01324.
- 2 H2O + formaldehyde <-> methanol + hydrogen peroxide in the intracellular. methanol:hydrogen-peroxide oxidoreductase (EC 1.11.1.21, 1.11.1.6, 1.11.1.7), encoded by PRDX6 or CAT. KEGG R00602.
- AH2 + fumarate(2-) <-> succinate(2-) + an oxidized electron acceptor in the intracellular. succinate:acceptor oxidoreductase (EC 1.3.99.1), encoded by SDHA or SDHB or SDHC or SDHD. KEGG R00412.
- glycine + L-tyrosine zwitterion + L-aspartate(1-) + L-lysinium(1+) + L-threonine zwitterion + L-isoleucine zwitterion + L-leucine zwitterion + L-valine zwitterion + L-argininium(1+) + L-asparagine zwitterion + glutamate(1-) + L-glutamine zwitterion + L-proline + L-histidine zwitterion + L-alanine zwitterion + L-serine + L-cysteine zwitterion + L-methionine zwitterion + L-phenylalanine + L-tryptophan zwitterion + AMP + GMP(3-) + CMP + UMP(2-) + dAMP + dGMP(2-) + dCMP(2-) + dTMP + glycogen + ATP -> ADP + phosphate + biomass in the biomass. BIOMASS_REACTION, no gene assigned.

Genes: ACACB, ACACA, AK3, AKR1B1, HIBCH, ALDH1B1, ALDH2, ALDH9A1, ALDH7A1, ALDH3A2, CHST12, CHST11, LOC100064221, BCKDHB, BCKDHA, ACO2, ACO1, FDFT1, PRDX6, CAT, PDHB, DLD, PDHA1, PDHX, DLAT, OGDHL, DLST, OGDH, SDHA, SDHB, SDHC, SDHD